Galactose metabolism in Roseomonas cervicalis ATCC 49957
Subsystem of AGORA2 Roseomonas cervicalis ATCC 49957, a genome-scale metabolic model of Roseomonas cervicalis ATCC 49957, version 2.01. It holds 4 reactions and 6 genes.

reaction | equation | compartment | EC | gene rule | PMID
DDPGALA: 2-dehydro-3-deoxy-6-phosphogalactonate aldolase | 2-Dehydro-3-deoxy-D-galactonate 6-phosphate <-> Glyceraldehyde 3-phosphate + Pyruvate | cytosol | 4.1.2.21 | HMPREF0731_RS21975 | -
GALU: UTP-Glucose-1-Phosphate Uridylyltransferase | D-Glucose 1-phosphate + H+ + UTP <-> Diphosphate + UDPglucose | cytosol | 2.7.7.9 | HMPREF0731_RS05905 | -
UDPG4E: UDPglucose 4-Epimerase | UDPglucose <-> UDP-D-galactose(2-) | cytosol | 5.1.3.2 | HMPREF0731_RS14590 or HMPREF0731_RS07625 or HMPREF0731_RS03895 | -
LACZ: b-galactosidase | H2O + Lactose -> D-Galactose + D-glucose | cytosol | 3.2.1.23 | HMPREF0731_RS02875 | -